Phosphatidylglycerol biosynthesis in Colletotrichum orbiculare MAFF 240422

Class: Phospholipid metabolism. Proteins placed by automatic annotation (unreviewed entries).

Sub-pathway: phosphatidylglycerol from CDP-diacylglycerol
Step 1 of 2: CDP-diacylglycerol--glycerol-3-phosphate 1-phosphatidyltransferase (EC 2.7.8.5). Genes: PGS1 (Cob_v007872, A0A484FPC6)
  a CDP-1,2-diacyl-sn-glycerol + sn-glycerol 3-phosphate = a 1,2-diacyl-sn-glycero-3-phospho-(1'-sn-glycero-3'-phosphate) + CMP + H(+) [RHEA:12593]
